Organism: Mus musculus (translated from human by orthology)

Regulation collected from pathway and interaction resources:
- Ar (Androgen receptor) regulates transcription of [this gene product] [HTRIdb; PMID 20610535]

Target: Tram2
Identifier: Q924Z5
Protein name: Translocating chain-associated membrane protein 2